Pathway: Melanogenesis - Taeniopygia guttata (zebra finch)
KEGG pathway tgu04916
Organism: Taeniopygia guttata (zebra finch) (Eukaryotes > Animals > Birds > Passeriformes)
Genes are placed on KEGG's reference pathway by orthology. The organism may not use every step.
Class: Organismal Systems > Endocrine system

Interactions and regulation (reference wiring, genes placed by orthology)
- WNT2 group (WNT2, WNT2B, WNT3A, WNT3, WNT4, WNT5A, WNT5B, WNT6, WNT7B, WNT7A, WNT8A, WNT8B, WNT9B, WNT9A, WNT10A, WNT11, WNT16, WNT1, 100226560 [WNT11]) activates FZD2 group (FZD2, FZD3, FZD4, FZD5, FZD8, FZD6, FZD7, FZD1, FZD10, FZD9) by phosphorylation.
- FZD2 group activates GNAO1/GNAQ/116806898 [GNAQ] by phosphorylation.
- GNAO1/GNAQ/116806898 [GNAQ] activates DVL3/DVL1 by phosphorylation.
- DVL3/DVL1 inhibits GSK3B.
- GSK3B inhibits CTNNB1 by phosphorylation.
- CTNNB1 activates TCF7 group (TCF7, TCF7L1, TCF7L2, LEF1).
- TCF7 group induces expression of MITF.
- ASIP inhibits MC1R.
- MC1R activates GNAS.
- GNAS activates ADCY1 group (ADCY1, ADCY2, ADCY5, ADCY6, ADCY7, ADCY8, ADCY9).
- PRKACB activates the complex of CREBBP/EP300 + CREB1 group (CREB1, CREB3L2, CREB3L1, CREB3, CREB3L3, CREB3L4) by phosphorylation.
- The complex of CREBBP/EP300 + CREB1 group induces expression of MITF.
- KITLG activates KIT.
- KIT activates HRAS/KRAS/NRAS.
- HRAS/KRAS/NRAS activates RAF1.
- RAF1 activates MAP2K1/MAP2K2 by phosphorylation.
- MAP2K1/MAP2K2 activates MAPK1 by phosphorylation.
- MAPK1 activates MITF by phosphorylation.
- MITF induces expression of TYR, TYRP1 and DCT.
- EDN1 activates EDNRB/100221701 [EDNRB].
- EDNRB/100221701 [EDNRB] activates GNAO1 group (GNAO1, GNAI1, GNAI2, GNAI3).
- GNAO1 group activates PLCB1/PLCB4/PLCB2.
- PLCB1/PLCB4/PLCB2 is linked to CALM1 group (CALM1, CALM2, CALML4, 100231595 [CALM]) via Calcium cation.
- PLCB1/PLCB4/PLCB2 is linked to PRKCA/PRKCB via Diacylglycerol.
- CALM1 group activates CAMK2D group (CAMK2D, CAMK2A, CAMK2G, CAMK2B).
- PRKCA/PRKCB acts indirectly on PRKACB.
- PRKCB activates TYR by phosphorylation.

Genes
- WNT2 (100221216): wingless-type MMTV integration site family, member 2 [K00182]
- WNT2B (100227493): wingless-type MMTV integration site family, member 2 [K00182]
- WNT3A (100228449): wingless-type MMTV integration site family, member 3 [K00312]
- WNT3 (100231352): wingless-type MMTV integration site family, member 3 [K00312]
- WNT4 (100230804): wingless-type MMTV integration site family, member 4 [K00408]
- WNT5A (100219241): wingless-type MMTV integration site family, member 5 [K00444]
- WNT5B (100232701): wingless-type MMTV integration site family, member 5 [K00444]
- WNT6 (100230318): wingless-type MMTV integration site family, member 6 [K00445]
- TYR (100225893): tyrosinase [K00505; EC 1.14.18.1]
- TYRP1 (100218715): 5,6-dihydroxyindole-2-carboxylic acid oxidase [K00506; EC 1.14.18.-]
- WNT7B (100220226): wingless-type MMTV integration site family, member 7 [K00572]
- WNT7A (100220584): wingless-type MMTV integration site family, member 7 [K00572]
- WNT8A (100219521): wingless-type MMTV integration site family, member 8 [K00714]
- WNT8B (100230877): wingless-type MMTV integration site family, member 8 [K00714]
- WNT9B (100230344): wingless-type MMTV integration site family, member 9 [K01064]
- WNT9A (100231300): wingless-type MMTV integration site family, member 9 [K01064]
- WNT10A (100226575): wingless-type MMTV integration site family, member 10 [K01357]
- 100226560: wingless-type MMTV integration site family, member 11 [K01384]
- WNT11 (100229189): wingless-type MMTV integration site family, member 11 [K01384]
- WNT16 (100218349): wingless-type MMTV integration site family, member 16 [K01558]
- DCT (100230498): L-dopachrome tautomerase [K01827; EC 5.3.3.12]
- CTNNB1 (100217813): catenin beta 1 [K02105]
- CALM1 (100190399): calmodulin-1 [K02183]
- CALM2 (100190529): calmodulin-2 [K02183]
- 100231595: calmodulin, striated muscle [K02183]
- CALML4 (105758501): calmodulin-like protein 4 isoform X3 [K02183]
- FZD2 (100224597): frizzled-2 [K02235]
- FZD3 (100231970): frizzled-3 [K02329]
- DVL3 (100220188): segment polarity protein dishevelled [K02353]
- DVL1 (100231182): segment polarity protein dishevelled [K02353]
- FZD4 (100231781): frizzled-4 [K02354]
- FZD5 (100222282): frizzled-5 [K02375]
- FZD8 (100231013): frizzled-8 [K02375]
- FZD6 (100222044): frizzled-6 [K02376]
- FZD7 (100218502): frizzled-7 [K02432]
- FZD1 (100225791): frizzled-1 [K02432]
- TCF7 (100221008): transcription factor 7 isoform X1 [K02620]
- PRKCA (100219195): protein kinase C alpha type isoform X1 [K02677; EC 2.7.11.13]
- HRAS (100190361): GTPase HRas [K02833]
- FZD10 (100220832): frizzled-10 [K02842]
- FZD9 (116809146): frizzled-9 [K02842]
- GSK3B (100224604): glycogen synthase kinase 3 beta [K03083; EC 2.7.11.26]
- WNT1 (100229313): wingless-type MMTV integration site family, member 1 [K03209]
- 100221701: endothelin receptor type B [K04198]
- EDNRB (100228255): endothelin receptor type B [K04198]
- MC1R (100225710): melanocyte-stimulating hormone receptor [K04199]
- PRKACB (100226105): cAMP-dependent protein kinase catalytic subunit beta isoform X6 [K04345; EC 2.7.11.11]
- RAF1 (100218264): RAF proto-oncogene serine/threonine-protein kinase isoform X2 [K04366; EC 2.7.11.1]
- MAP2K1 (105760975): dual specificity mitogen-activated protein kinase kinase 1 [K04368; EC 2.7.12.2]
- MAP2K2 (100225195): dual specificity mitogen-activated protein kinase kinase 2 isoform X1 [K04369; EC 2.7.12.2]
- MAPK1 (100220802): mitogen-activated protein kinase 1 [K04371; EC 2.7.11.24]
- TCF7L1 (115498209): LOW QUALITY PROTEIN: transcription factor 7-like 1 [K04490]
- TCF7L2 (100229459): transcription factor 7-like 2 isoform X1 [K04491]
- LEF1 (100228376): lymphoid enhancer-binding factor 1 isoform X3 [K04492]
- CREBBP (100227395): CREB-binding protein isoform X1 [K04498; EC 2.3.1.48]
- EP300 (100231106): histone acetyltransferase p300 [K04498; EC 2.3.1.48]
- CAMK2D (100219415): calcium/calmodulin-dependent protein kinase (CaM kinase) II [K04515; EC 2.7.11.17]
- CAMK2A (100220435): calcium/calmodulin-dependent protein kinase (CaM kinase) II [K04515; EC 2.7.11.17]
- CAMK2G (100226008): calcium/calmodulin-dependent protein kinase (CaM kinase) II [K04515; EC 2.7.11.17]
- CAMK2B (100228031): calcium/calmodulin-dependent protein kinase (CaM kinase) II [K04515; EC 2.7.11.17]
- GNAO1 (100226617): guanine nucleotide-binding protein G(o) subunit alpha isoform X2 [K04534]
- GNAI1 (100219656): guanine nucleotide-binding protein G(i) subunit alpha-1 [K04630]
- GNAI2 (100225910): guanine nucleotide-binding protein G(i) subunit alpha-2 [K04630]
- GNAI3 (100232622): guanine nucleotide-binding protein G(i) subunit alpha [K04630]
- GNAS (100232476): guanine nucleotide-binding protein G(s) subunit alpha isoform X1 [K04632]
- GNAQ (100230245): guanine nucleotide-binding protein G(q) subunit alpha [K04634]
- 116806898: guanine nucleotide-binding protein G(q) subunit alpha [K04634]
- KIT (100221238): mast/stem cell growth factor receptor Kit [K05091; EC 2.7.10.1]
- KITLG (100225713): KIT ligand [K05461]
- PLCB1 (100219122): 1-phosphatidylinositol 4,5-bisphosphate phosphodiesterase beta-1 isoform X1 [K05858; EC 3.1.4.11]
- PLCB4 (100221959): 1-phosphatidylinositol 4,5-bisphosphate phosphodiesterase beta-4 isoform X1 [K05858; EC 3.1.4.11]
- PLCB2 (100229635): 1-phosphatidylinositol 4,5-bisphosphate phosphodiesterase beta-2 isoform X1 [K05858; EC 3.1.4.11]
- CREB1 (751585): cyclic AMP-responsive element-binding protein 1 [K05870]
- KRAS (100227892): GTPase KRas [K07827]
- NRAS (100222058): GTPase NRas [K07828]
- ADCY1 (100226080): adenylate cyclase 1 [K08041; EC 4.6.1.1]
- ADCY2 (100223820): adenylate cyclase 2 [K08042; EC 4.6.1.1]
- ADCY5 (100220777): adenylate cyclase 5 [K08045; EC 4.6.1.1]
- ADCY6 (100223723): adenylate cyclase 6 [K08046; EC 4.6.1.1]
- ADCY7 (100225700): adenylate cyclase 7 [K08047; EC 4.6.1.1]
- ADCY8 (100230277): adenylate cyclase 8 [K08048; EC 4.6.1.1]
- ADCY9 (100231171): adenylate cyclase 9 [K08049; EC 4.6.1.1]
- ASIP (100218186): agouti signaling protein [K08725]
- CREB3L2 (100219636): cyclic AMP-responsive element-binding protein 3-like protein 2 isoform X1 [K09048]
- CREB3L1 (100220102): cyclic AMP-responsive element-binding protein 3-like protein 1 isoform X1 [K09048]
- CREB3 (100222350): LOW QUALITY PROTEIN: cyclic AMP-responsive element-binding protein 3 [K09048]
- CREB3L3 (115490820): cyclic AMP-responsive element-binding protein 3-like protein 3 [K09048]
- CREB3L4 (115498485): cyclic AMP-responsive element-binding protein 3-like protein 4 isoform X2 [K09048]
- MITF (100232286): microphthalmia-associated transcription factor isoform X3 [K09455]
- EDN1 (100219314): endothelin-1 [K16366]
- PRKCB (100227442): classical protein kinase C beta type [K19662; EC 2.7.11.13]
